EMBL GEMs Aneurinibacillus migulanus DSM 2895: Reactions with no subsystem
Organism: Aneurinibacillus migulanus DSM 2895
24 reactions and 25 genes.

1. Alcohol dehydrogenase (propanol) (ALCD3), EC 1.1.1.202
   NAD+ + 1-Propanol ⇌ H+ + NADH + Propanal  (cytosol)
   Genes: AF333_RS12645 or AF333_RS12650

2. Oxygen Independent coproporphyrinogen-III oxidase (CPPPGOAN2_1)
   2 S-Adenosyl-L-methionine + Coproporphyrinogen III + 2 NADPH + 2 Ferredoxin (oxidized form 4:2) → 2 CO2 + 2 5'-Deoxyadenosine + 2 H+ + 2 L-Methionine + 2 NADP+ + Protoporphyrinogen IX + 2 Ferredoxin (reduced form 4:2)  (cytosol)
   Genes: AF333_RS09850

3. Biomass reaction (Growth)
   0.000215957 10-Formyltetrahydrofolate + 0.497466 L-Alanine + 0.000215957 S-Adenosyl-L-methionine + 0.286451 L-Arginine + 0.233442 L-Asparagine + 0.233442 L-Aspartate + 52.4155 ATP + 0.00504062 Calcium + 0.00504062 Chloride + 0.000557809 CoA + 9.68419e-05 Co2+ + 0.129292 CTP + 0.000686609 Cu2+ + 0.0886878 L-Cysteine + 0.0253397 DATP + 0.0261638 DCTP + 0.0261638 DGTP + 0.0253397 DTTP + 0.000215957 FAD + 0.00650293 Fe2+ + 0.00756142 Fe3+ + 0.254849 L-Glutamine + 0.254849 L-Glutamate + 0.59329 Glycine + 0.208303 GTP + 47.0666 H2O + 0.0917461 L-Histidine + 0.281354 L-Isoleucine + 0.189029 Potassium + 0.436303 L-Leucine + 0.332324 L-Lysine + 0.148832 L-Methionine + 0.00840103 Magnesium + 0.000215957 5,10-Methylenetetrahydrofolate + 0.000669178 Mn2+ + 9.68419e-05 Menaquinol 8 + 0.00177318 NAD+ + 0.000432883 NADP+ + 0.179414 L-Phenylalanine + 0.214074 L-Proline + 0.000215957 Pyridoxal 5'-phosphate + 0.000215957 Riboflavin + 0.208977 L-Serine + 0.004201 Sulfate + 0.000215957 5,6,7,8-Tetrahydrofolate + 0.000215957 Thiamine diphosphate + 0.245675 L-Threonine + 0.0550478 L-Tryptophan + 0.133541 L-Tyrosine + 0.0968419 Undecaprenyl-diphospho-N-acetylmuramoyl-(N-acetylglucosamine)-L-ala-D-glu-meso-2,6-diaminopimeloyl-D-ala-D-ala + 0.139553 UTP + 0.409798 L-Valine + 0.000330231 Zinc → 52.2462 ADP + 52.2462 H+ + 52.242 Phosphate + 0.749462 Diphosphate  (cytosol)

4. Cysteine transaminase irreversible (CYSTAi), EC 2.6.1.3
   L-Glutamate + Mercaptopyruvate → 2-Oxoglutarate + L-Cysteine  (cytosol)
   Genes: AF333_RS11165

5. Cysteine lyase (nadph) (CYSLY3)
   L-Cysteine + H+ + NADPH → L-Alanine + Hydrogen sulfide + NADP+  (cytosol)
   Genes: AF333_RS26300

6. SCYSSL (SCYSSL_1)
   2 Reduced glutathione + S-Sulfo-L-cysteine ⇌ L-Cysteine + Oxidized glutathione + H+ + Sulfite  (cytosol)

7. 3 hydroxyacyl CoA dehydratase  3 hydroxydodecanoyl CoA (ECOAH5_2)
   (S)-3-Hydroxydodecanoyl-CoA ⇌ H2O + Trans Dodec 2 enoyl CoA  (cytosol)
   Genes: AF333_RS05440 or AF333_RS24755

8. NAD(P)H-flavin oxidoreductase (FLDO), EC 1.5.1.39
   Reduced FMN + NADP+ → FMN + H+ + NADPH  (cytosol)
   Genes: AF333_RS23205

9. Glutathione peroxidase (GTHPe_1)
   Oxidized glutathione + 2 H2O ⇌ 2 Reduced glutathione + Hydrogen peroxide  (extracellular space)
   Genes: AF333_RS24110

10. 3 hydroxyacyl CoA dehydrogenase  acetoacetyl CoA (HACD1_2)
   Acetoacetyl-CoA + H+ + NADH ⇌ NAD+ + S 3 Hydroxybutyryl CoA  (cytosol)
   Genes: AF333_RS02175 or AF333_RS12400

11. 3 hydroxyacyl CoA dehydratase  3 hydroxybutanoyl CoA (ECOAH1_2)
   S 3 Hydroxybutyryl CoA ⇌ Crotonoyl-CoA + H2O  (cytosol)
   Genes: AF333_RS05440 or AF333_RS24755

12. Hydroxymethylglutaryl CoA synthase (ir) (HMGCOASi), EC 2.3.3.10
   Acetoacetyl-CoA + Acetyl-CoA + H2O → CoA + H+ + Hydroxymethylglutaryl CoA  (cytosol)

13. IMP cyclohydrolase (ICH), EC 3.5.4.10
   5-Formamido-1-(5-phospho-D-ribosyl)imidazole-4-carboxamide → H2O + IMP  (cytosol)
   Genes: purH

14. Acetohydroxy acid isomeroreductase (KARA1i), EC 1.1.1.86
   (S)-2-Acetolactate + H+ + NADPH → (R)-2,3-Dihydroxy-3-methylbutanoate + NADP+  (cytosol)
   Genes: ilvC

15. Methylmalonate semialdehyde dehydrogenase (MMSAD1_1)
   CoA + NAD+ + 2R 2 Methyl 3 oxopropanoate → CO2 + NADH + Propanoyl-CoA  (cytosol)
   Genes: AF333_RS21830

16. Nicotinate phosphoribosyltransferase (NCTPPRT)
   Nicotinate D-ribonucleotide + Diphosphate ⇌ H+ + Nicotinate + 5-Phospho-alpha-D-ribose 1-diphosphate  (cytosol)
   Genes: AF333_RS20450

17. NADH oxidase (NOX), EC 1.6.3.3
   H+ + NADH + O2 → Hydrogen peroxide + NAD+  (cytosol)
   Genes: AF333_RS16770 and AF333_RS16750

18. OP4ENH3, EC 4.2.1.80
   H2O + 2-Oxopent-4-enoate → 4-Hydroxy-2-oxopentanoate  (cytosol)
   Genes: AF333_RS08795

19. HOPNTAL3, EC 4.1.3.39
   4-Hydroxy-2-oxopentanoate → Acetaldehyde + Pyruvate  (cytosol)
   Genes: dmpG

20. Phosphoglycerate kinase (PGK_1)
   3-Phospho-D-glyceroyl phosphate + ADP ⇌ 3-Phospho-D-glycerate + ATP  (cytosol)
   Genes: AF333_RS03515

21. Phosphoglycerate mutase (PGM_1), EC 5.4.2.12
   3-Phospho-D-glycerate ⇌ D-Glycerate 2-phosphate  (cytosol)
   Genes: gpmI or WP_080787936.1

22. Cystathionine g lyase (CYSTGL_1)
   H2O + L Cystathionine → 2-Oxobutanoate + L-Cysteine + Ammonium  (cytosol)
   Genes: AF333_RS04990

23. Cystathionine b lyase (CYSTL_1)
   H2O + L Cystathionine → L-Homocysteine + Ammonium + Pyruvate  (cytosol)
   Genes: WP_043068722.1

24. Cystathionine b synthase (CYSTS_2)
   L-Homocysteine + L-Serine → H2O + L Cystathionine  (cytosol)
   Genes: AF333_RS04985